A KEGG organism pathway
Organism: Caldalkalibacillus thermarum (Prokaryotes > Bacteria > Bacilli > Caldalkalibacillus)
Genes are placed on KEGG's reference pathway by orthology. The organism may not use every step.
Only part of this genome's gene assignments is listed here.

[Reactions]
* L-Tyrosine => L-Tyrosyl-tRNA(Tyr). ATP + L-Tyrosine + tRNA(Tyr) <=> AMP + Diphosphate + L-Tyrosyl-tRNA(Tyr) (R02918, EC 6.1.1.1). Catalysed by tyrosyl-tRNA synthetase: tyrS (HUR95_07520).
* L-Alanine => L-Alanyl-tRNA. ATP + L-Alanine + tRNA(Ala) <=> AMP + Diphosphate + L-Alanyl-tRNA (R03038, EC 6.1.1.7). Catalysed by alanyl-tRNA synthetase: alaS (HUR95_14605).
* L-Arginine => L-Arginyl-tRNA(Arg). ATP + L-Arginine + tRNA(Arg) <=> AMP + Diphosphate + L-Arginyl-tRNA(Arg) (R03646, EC 6.1.1.19). Catalysed by arginyl-tRNA synthetase: argS (HUR95_12405).
* L-Asparagine => L-Asparaginyl-tRNA(Asn). ATP + L-Asparagine + tRNA(Asn) <=> AMP + Diphosphate + L-Asparaginyl-tRNA(Asn) (R03648, EC 6.1.1.22). Catalysed by asparaginyl-tRNA synthetase: asnS (HUR95_10185).
* L-Asparaginyl-tRNA(Asn) => L-Aspartyl-tRNA(Asn). L-Asparaginyl-tRNA(Asn) + L-Glutamate + Orthophosphate + ADP <=> L-Aspartyl-tRNA(Asn) + L-Glutamine + ATP + H2O (R04212, EC 6.3.5.6). Catalysed by aspartyl-tRNA(Asn)/glutamyl-tRNA(Gln) amidotransferase subunit A: gatA (HUR95_04735), HUR95_12175; aspartyl-tRNA(Asn)/glutamyl-tRNA(Gln) amidotransferase subunit B: gatB (HUR95_04740); aspartyl-tRNA(Asn)/glutamyl-tRNA(Gln) amidotransferase subunit C: gatC (HUR95_04730).
* L-Cysteine => L-Cysteinyl-tRNA(Cys). ATP + L-Cysteine + tRNA(Cys) <=> AMP + Diphosphate + L-Cysteinyl-tRNA(Cys) (R03650, EC 6.1.1.16). Catalysed by cysteinyl-tRNA synthetase: cysS (HUR95_03095).
* L-Glutamate => L-Glutamyl-tRNA(Gln). ATP + L-Glutamate + tRNA(Gln) <=> AMP + Diphosphate + L-Glutamyl-tRNA(Gln) (R03651, EC 6.1.1.24). Catalysed by nondiscriminating glutamyl-tRNA synthetase: gltX (HUR95_03085).
* Glutaminyl-tRNA => L-Glutamyl-tRNA(Gln). Glutaminyl-tRNA + L-Glutamate + Orthophosphate + ADP <=> L-Glutamyl-tRNA(Gln) + L-Glutamine + ATP + H2O (R03905, EC 6.3.5.7). Catalysed by aspartyl-tRNA(Asn)/glutamyl-tRNA(Gln) amidotransferase subunit A: gatA, HUR95_12175; aspartyl-tRNA(Asn)/glutamyl-tRNA(Gln) amidotransferase subunit B: gatB; aspartyl-tRNA(Asn)/glutamyl-tRNA(Gln) amidotransferase subunit C: gatC.
* Glycine => Glycyl-tRNA(Gly). ATP + Glycine + tRNA(Gly) <=> AMP + Diphosphate + Glycyl-tRNA(Gly) (R03654, EC 6.1.1.14). Catalysed by glycyl-tRNA synthetase alpha chain: glyQ (HUR95_14085); glycyl-tRNA synthetase beta chain: glyS (HUR95_14080).
* L-Histidine => L-Histidyl-tRNA(His). ATP + L-Histidine + tRNA(His) <=> AMP + Diphosphate + L-Histidyl-tRNA(His) (R03655, EC 6.1.1.21). Catalysed by histidyl-tRNA synthetase: hisS (HUR95_14675).
* L-Isoleucine => L-Isoleucyl-tRNA(Ile). ATP + L-Isoleucine + tRNA(Ile) <=> AMP + Diphosphate + L-Isoleucyl-tRNA(Ile) (R03656, EC 6.1.1.5). Catalysed by isoleucyl-tRNA synthetase: ileS (HUR95_12355).
* L-Leucine => L-Leucyl-tRNA. ATP + L-Leucine + tRNA(Leu) <=> AMP + Diphosphate + L-Leucyl-tRNA (R03657, EC 6.1.1.4). Catalysed by leucyl-tRNA synthetase: leuS (HUR95_14340).
* L-Lysine => L-Lysyl-tRNA. ATP + L-Lysine + tRNA(Lys) <=> AMP + Diphosphate + L-Lysyl-tRNA (R03658, EC 6.1.1.6). Catalysed by lysyl-tRNA synthetase, class II: lysS (HUR95_02955).
* L-Methionine => L-Methionyl-tRNA. ATP + L-Methionine + tRNA(Met) <=> AMP + Diphosphate + L-Methionyl-tRNA (R03659, EC 6.1.1.10). Catalysed by methionyl-tRNA synthetase: metG (HUR95_02720).
* L-Methionyl-tRNA + 10-Formyltetrahydrofolate <=> Tetrahydrofolate + N-Formylmethionyl-tRNA (R03940, EC 2.1.2.9). Catalysed by methionyl-tRNA formyltransferase: fmt (HUR95_10470).
* L-Phenylalanine => L-Phenylalanyl-tRNA(Phe). ATP + L-Phenylalanine + tRNA(Phe) <=> AMP + Diphosphate + L-Phenylalanyl-tRNA(Phe) (R03660, EC 6.1.1.20). Catalysed by phenylalanyl-tRNA synthetase alpha chain: pheS (HUR95_07085); phenylalanyl-tRNA synthetase beta chain: pheT (HUR95_07090).
* L-Proline => L-Prolyl-tRNA(Pro). ATP + L-Proline + tRNA(Pro) <=> AMP + Diphosphate + L-Prolyl-tRNA(Pro) (R03661, EC 6.1.1.15). Catalysed by prolyl-tRNA synthetase: HUR95_11680.
* L-Serine => L-Seryl-tRNA(Ser). ATP + L-Serine + tRNA(Ser) <=> AMP + Diphosphate + L-Seryl-tRNA(Ser) (R03662, EC 6.1.1.11). Catalysed by seryl-tRNA synthetase: serS (HUR95_02590).
* L-Threonine => L-Threonyl-tRNA(Thr). ATP + L-Threonine + tRNA(Thr) <=> AMP + Diphosphate + L-Threonyl-tRNA(Thr) (R03663, EC 6.1.1.3). Catalysed by threonyl-tRNA synthetase: thrS (HUR95_06990).
* L-Tryptophan => L-Tryptophanyl-tRNA(Trp). ATP + L-Tryptophan + tRNA(Trp) <=> AMP + Diphosphate + L-Tryptophanyl-tRNA(Trp) (R03664, EC 6.1.1.2). Catalysed by tryptophanyl-tRNA synthetase: trpS (HUR95_09800).
* L-Valine => L-Valyl-tRNA(Val). ATP + L-Valine + tRNA(Val) <=> AMP + Diphosphate + L-Valyl-tRNA(Val) (R03665, EC 6.1.1.9). Catalysed by valyl-tRNA synthetase: HUR95_14965.
* L-Aspartate => L-Aspartyl-tRNA(Asp). tRNA(Asp) + L-Aspartate + ATP <=> L-Aspartyl-tRNA(Asp) + Diphosphate + AMP (R05577, EC 6.1.1.12). Catalysed by aspartyl-tRNA synthetase: aspS (HUR95_14670).
* L-Glutamate => L-Glutamyl-tRNA(Glu). tRNA(Glu) + L-Glutamate + ATP <=> L-Glutamyl-tRNA(Glu) + Diphosphate + AMP (R05578, EC 6.1.1.24). Catalysed by nondiscriminating glutamyl-tRNA synthetase: gltX.
* L-Serine => L-Seryl-tRNA(Sec). ATP + L-Serine + tRNA(Sec) <=> AMP + Diphosphate + L-Seryl-tRNA(Sec) (R08218, EC 6.1.1.11). Catalysed by seryl-tRNA synthetase: serS.
* L-Seryl-tRNA(Sec) => L-Selenocysteinyl-tRNA(Sec). L-Seryl-tRNA(Sec) + Selenophosphoric acid <=> L-Selenocysteinyl-tRNA(Sec) + Orthophosphate (R08219, EC 2.9.1.1). Catalysed by L-seryl-tRNA(Ser) seleniumtransferase: selA (HUR95_09235).

[Other genes on the map]
* HUR95_13970: tRNA-Asn [K14220]

Name of this pathway: Aminoacyl-tRNA biosynthesis - Caldalkalibacillus thermarum
KEGG pathway cthu00970
Class: Genetic Information Processing > Translation
